A KEGG organism pathway
Organism: Enterococcus gallinarum (Prokaryotes > Bacteria > Bacilli > Enterococcus)
The steps and any description are KEGG's general ones. This genome's genes are matched to them by orthology.

## Reactions
L-Glutamate => L-Glutamyl 5-phosphate. ATP + L-Glutamate <=> ADP + L-Glutamyl 5-phosphate (R00239, EC 2.7.2.11). Catalysed by glutamate 5-kinase: proB (AL523_05140).
L-Glutamyl 5-phosphate => L-Glutamate 5-semialdehyde. L-Glutamate 5-semialdehyde + Orthophosphate + NADP+ <=> L-Glutamyl 5-phosphate + NADPH + H+ (R03313, EC 1.2.1.41). Catalysed by glutamate-5-semialdehyde dehydrogenase: AL523_05135.

This pathway is Carbapenem biosynthesis - Enterococcus gallinarum.
KEGG pathway ega00332
Class: Metabolism > Biosynthesis of other secondary metabolites
